A KEGG organism pathway
Organism: Sanguibacter sp. HDW7 (Prokaryotes > Bacteria > Actinomycetota > Sanguibacter)
The steps and any description are KEGG's general ones. This genome's genes are matched to them by orthology.

Reaction sequence 1
1) D-Galactose <=> alpha-D-Galactose (R10619, EC 5.1.3.3). Catalysed by aldose 1-epimerase: G7063_06650, G7063_13895.
2) alpha-D-Galactose => alpha-D-Galactose 1-phosphate. ATP + alpha-D-Galactose <=> ADP + alpha-D-Galactose 1-phosphate (R01092, EC 2.7.1.6). Catalysed by galactokinase: galK (G7063_01890).
3) alpha-D-Galactose 1-phosphate + UDP-glucose <=> UDP-alpha-D-galactose + D-Glucose 1-phosphate. UDP-glucose + alpha-D-Galactose 1-phosphate <=> D-Glucose 1-phosphate + UDP-alpha-D-galactose (R00955, EC 2.7.7.12). Catalysed by UDPglucose--hexose-1-phosphate uridylyltransferase: galT (G7063_01885).
4) UDP-alpha-D-galactose <=> UDP-glucose. UDP-glucose <=> UDP-alpha-D-galactose (R00291, EC 5.1.3.2). Catalysed by UDP-glucose 4-epimerase: G7063_00615, G7063_11110, galE (G7063_13350).

Further reactions
* UDP-alpha-D-galactose <=> UDP-alpha-D-galactofuranose (R00505, EC 5.4.99.9). Catalysed by UDP-galactopyranose mutase: glf (G7063_03875).
* D-Tagatose 6-phosphate <=> D-Tagatose 1,6-bisphosphate. D-Tagatose 6-phosphate + ATP <=> D-Tagatose 1,6-bisphosphate + ADP (R03236, EC 2.7.1.11). Catalysed by ATP-dependent phosphofructokinase / diphosphate-dependent phosphofructokinase: G7063_07335.
* D-Galactose <=> D-Tagatose (R13545, EC 5.3.1.4). Catalysed by L-arabinose isomerase: araA (G7063_02205).
* alpha-D-Glucose <=> alpha-D-Glucose 6-phosphate. ATP + alpha-D-Glucose <=> ADP + alpha-D-Glucose 6-phosphate (R01786, EC 2.7.1.2). Catalysed by glucokinase: G7063_00195, G7063_08735, G7063_11890, G7063_14445.
* Galactan => D-Galactose. Galactan + H2O <=> D-Galactose + Galactan (R01105, EC 3.2.1.23). Catalysed by beta-galactosidase: G7063_01865, G7063_04050.
* alpha-D-Galactosyl-(1->3)-1D-myo-inositol <=> D-Galactose + myo-Inositol. alpha-D-Galactosyl-(1->3)-1D-myo-inositol + H2O <=> myo-Inositol + D-Galactose (R01194, EC 3.2.1.22). Catalysed by alpha-galactosidase: G7063_01820.
* Raffinose => Sucrose. Raffinose + H2O <=> D-Galactose + Sucrose (R01103, EC 3.2.1.22). Catalysed by alpha-galactosidase: G7063_01820.
* Sucrose => D-Glucose + D-Fructose. Sucrose + H2O <=> D-Fructose + D-Glucose (R00801, EC 3.2.1.20). Catalysed by alpha-glucosidase: G7063_01130, G7063_09125, G7063_09290, G7063_13600.
* Melibiose => D-Galactose + D-Glucose. Melibiose + H2O <=> D-Galactose + D-Glucose (R01101, EC 3.2.1.22). Catalysed by alpha-galactosidase: G7063_01820.
* Stachyose => D-Galactose + Raffinose. Stachyose + H2O <=> Raffinose + D-Galactose (R03634, EC 3.2.1.22). Catalysed by alpha-galactosidase: G7063_01820.
* D-Gal alpha 1->6D-Gal alpha 1->6D-Glucose => Melibiose + D-Galactose. D-Gal alpha 1->6D-Gal alpha 1->6D-Glucose + H2O <=> D-Galactose + Melibiose (R05549, EC 3.2.1.22). Catalysed by alpha-galactosidase: G7063_01820.
* D-Glucose 1-phosphate <=> UDP-glucose. UTP + D-Glucose 1-phosphate <=> Diphosphate + UDP-glucose (R00289, EC 2.7.7.9). Catalysed by UTP--glucose-1-phosphate uridylyltransferase: G7063_11945.
* D-Glucose 1-phosphate <=> alpha-D-Glucose 6-phosphate (R00959, EC 5.4.2.2). Catalysed by phosphoglucomutase: G7063_00495.
* 3-beta-D-Galactosyl-sn-glycerol <=> Glycerol + D-Galactose. 3-beta-D-Galactosyl-sn-glycerol + H2O <=> D-Galactose + Glycerol (R01104, EC 3.2.1.22). Catalysed by alpha-galactosidase: G7063_01820.
* Epimelibiose <=> D-Mannose + D-Galactose. Epimelibiose + H2O <=> D-Mannose + D-Galactose (R01329, EC 3.2.1.22). Catalysed by alpha-galactosidase: G7063_01820.
* Melibiitol <=> D-Sorbitol + D-Galactose. Melibiitol + H2O <=> D-Sorbitol + D-Galactose (R02926, EC 3.2.1.22). Catalysed by alpha-galactosidase: G7063_01820.

Name of this pathway: Galactose metabolism - Sanguibacter sp. HDW7
KEGG pathway sanw00052
Class: Metabolism > Carbohydrate metabolism

Modules complete in this genome
* Galactose degradation, Leloir pathway, galactose => alpha-D-glucose-1P (M00632)
* UDP-Gal biosynthesis, Gal => UDP-Gal (M00554)
* UDP-Galf biosynthesis, UDP-Glc => UDP-Galf (M01004)
